A KEGG organism pathway
Organism: Pseudoalteromonas phenolica (Prokaryotes > Bacteria > other Gammaproteobacteria > Pseudoalteromonas)
Projected from a reference pathway through KEGG orthologs, so not all of it need apply to this organism.

## Genes
* PP2015_702: Beta-galactosidase [K01190; EC 3.2.1.23]
* PP2015_371: Beta-hexaminidase [K12373; EC 3.2.1.52]
* PP2015_2370: hypothetical protein [K01206; EC 3.2.1.51]

Name of this pathway: Other glycan degradation - Pseudoalteromonas phenolica
KEGG pathway pphe00511
Class: Metabolism > Glycan biosynthesis and metabolism
